# Cell wall organisation > cutin and suberin > cutin polyester biosynthesis > cutin synthase (CD)

Organism: Brassica oleracea
Source: MapMan bin assignment (PLAZA 5.0)

Genes assigned to this bin (4):
- BolC1t01031H
- BolC5t34943H
- BolC3t16344H
- BolC2t06893H

Identifier: 21.9.5.2
Parent bin: Cell wall organisation > cutin and suberin > cutin polyester biosynthesis
